MapMan bin: Phytohormone action > gibberellin > biosynthesis > gibberellin 3-oxidase
Species: Ceratophyllum demersum
Database: MapMan bin assignment (PLAZA 5.0)
Identifier: 11.6.1.6
Parent bin: Phytohormone action > gibberellin > biosynthesis

Genes assigned to this bin (2):
- CDE06G1023
- CDE07G1049
